Organism: Aidingimonas halophila. Proteins placed by automatic annotation (unreviewed entries).

Sub-pathway: N-formimidoyl-L-glutamate from L-histidine
Step 1 of 3: histidine ammonia-lyase (EC 4.3.1.3). Genes: hutH (SAMN05443545_10691, A0A1H3CS53)
  L-histidine = trans-urocanate + NH4(+) [RHEA:21232]
Step 2 of 3: urocanate hydratase (EC 4.2.1.49). Genes: hutU (SAMN05443545_10690, A0A1H3CS11)
  4-imidazolone-5-propanoate = trans-urocanate + H2O [RHEA:13101]
Step 3 of 3: imidazolonepropionase (EC 3.5.2.7). Genes: hutI (SAMN05443545_10688, A0A1H3CSE4)
  4-imidazolone-5-propanoate + H2O = N-formimidoyl-L-glutamate [RHEA:23660]

Sub-pathway: L-glutamate from N-formimidoyl-L-glutamate (hydrolase route)
Step 1 of 1: formimidoylglutamase (EC 3.5.3.8). Genes: hutG (SAMN05443545_10689, A0A1H3CRT3)
  N-formimidoyl-L-glutamate + H2O = formamide + L-glutamate [RHEA:22492]

Pathway: L-histidine degradation into L-glutamate (amino-acid degradation) in Aidingimonas halophila.
